CDP-diacylglycerol biosynthesis in Pleomassaria siparia CBS 279.74

Class: Phospholipid metabolism. Proteins placed by automatic annotation (unreviewed entries).

Sub-pathway: CDP-diacylglycerol from sn-glycerol 3-phosphate
Step 3 of 3: phosphatidate cytidylyltransferase (EC 2.7.7.41). Genes: K504DRAFT_398234 (A0A6G1KK48)
  a 1,2-diacyl-sn-glycero-3-phosphate + CTP + H(+) = a CDP-1,2-diacyl-sn-glycerol + diphosphate [RHEA:16229]

Not placed at a step:
Other members. Genes: K504DRAFT_484027 (A0A6G1K1F4)
